# Mitophagy - animal - Xenopus tropicalis (tropical clawed frog)
KEGG pathway xtr04137
Organism: Xenopus tropicalis (tropical clawed frog) (Eukaryotes > Animals > Amphibians > Anura)
Genes are placed on KEGG's reference pathway by orthology. The organism may not use every step.
Class: Cellular Processes > Transport and catabolism

Mitochondria act as the energy powerhouse of the cell, and are essential for eukaryotic cells to grow and function normally. However, deleterious byproducts of oxidative phosphorylation process called reactive oxidative species (ROS) lead to mitochondrial dysfunction. If the damage is too excessive to be repaired, such mitochondria are selectively recognized and targeted for degradation by a specific mode of autophagy, termed mitophagy. The loss of the mitochondrial membrane potential can induce mitophagy, involving the kinase PINK1 and the E3 ligase Parkin. PINK1 serves as the sensor for the mitochondrial depolarization and recruits Parkin, followed by ubiquitin-dependent recruitment of mitophagy receptors. There are also several PINK1/Parkin-independent mitophagy pathways, in which a group of LIR-containing receptors are required in response to different stimuli. Mitophagy contributes to the maintenance of a healthy mitochondrial network and the prevention of programmed cell death.

Interactions and regulation (reference wiring, genes placed by orthology)
- amfr activates the complex of uba52 group (uba52, rps27a, ubb, ubc) + mfn1 group (mfn1, mfn2, rhot1, rhot2, fkbp8, tomm70, 100492768 [FKBP8]) by ubiquitination.
- smurf2/smurf1 activates the complex of uba52 group + mfn1 group by ubiquitination.
- traf2 activates the complex of uba52 group + mfn1 group by ubiquitination.
- marchf5 activates the complex of uba52 group + mfn1 group by ubiquitination.
- ambra1 activates huwe1.
- huwe1 activates the complex of uba52 group + mfn1 group by ubiquitination.
- The complex of tomm40l/tomm40 + tomm70 + tomm20 + tomm7 activates siah1, arih1 and becn1.
- arih1 activates the complex of uba52 group + mfn1 group by ubiquitination.
- siah1 activates the complex of uba52 group + mfn1 group by ubiquitination.
- mul1/mul1a activates the complex of uba52 group + mfn1 group by ubiquitination.
- tbk1 activates sqstm1, calcoco2 and optn by phosphorylation.
- calcoco2 binds gabarapl2 group (gabarapl2, gabarap, gabarapl1, map1lc3b, map1lc3a, map1lc3c, 100496229 [MAP1LC]).
- sqstm1 binds gabarapl2 group.
- optn binds gabarapl2 group.
- bcl2l1 inhibits pgam5.
- pgam5 inhibits fundc1 by dephosphorylation.
- fundc1 binds gabarapl2 group.
- usp15 inhibits mfn1 group.
- mfn1 group binds tax1bp1, sqstm1, calcoco2, optn and nbr1.
- tax1bp1 binds gabarapl2 group.
- nbr1 binds gabarapl2 group.
- usp30 inhibits mfn1 group.
- mfn2 binds opa1.
- csnk2a1/csnk2a2/csnk2b inhibits fundc1 by phosphorylation.
- src inhibits fundc1 by phosphorylation.
- ulk1 activates fundc1, bnip3 and bnip3l by phosphorylation.
- bnip3l binds gabarapl2 group.
- bnip3 binds gabarapl2 group.
- eif2ak3 phosphorylates eif2s1/100491668 [EIF2S1].
- eif2s1/100491668 [EIF2S1] activates atf4.
- hras group (hras, kras, krasl, nras, mras, rras, rras2) indirectly activates hif1a.
- hif1a induces expression of bnip3 and bnip3l.
- mapk8/mapk10 activates jun by phosphorylation.
- e2f1 induces expression of bnip3.
- rela represses expression of bnip3.
- bcl2l13 binds gabarapl2 group.
- fkbp8/100492768 [FKBP8] binds gabarapl2 group.
- mul1/mul1a binds gabarapl2 group.
- samm50 binds gabarapl2 group.
- phb2 binds gabarapl2 group.
- nlrx1 binds gabarapl2 group.
- mtx3/mtx2/mtx1 binds gabarapl2 group.
- foxo3 activates cited2.
- cited2 represses expression of bnip3l.
- sp1 induces expression of bnip3l.
- tp53 induces expression of bnip3l.
- rabgef1/100498468 [RABGEF1] activates rab5a group (rab5a, rab5b, rab5d, rab5c).
- The complex of mon1a/100485203 [MON1] + ccz1b activates MGC75872/rab7a/rab7b.
- fis1 activates tbc1d15/tbc1d17.
- tbc1d15/tbc1d17 activates MGC75872/rab7a/rab7b.

Genes
- hras (549757): GTPase HRas [K02833]
- uba52 (448705): ubiquitin-60S ribosomal protein L40 [K02927]
- rps27a (548926): ubiquitin-40S ribosomal protein S27a [K02977]
- csnk2a1 (100498392): casein kinase II subunit alpha isoform X1 [K03097; EC 2.7.11.1]
- csnk2a2 (493442): casein kinase II subunit alpha' [K03097; EC 2.7.11.1]
- csnk2b (448656): casein kinase II subunit beta [K03115]
- traf2 (100494415): TNF receptor-associated factor 2 [K03173; EC 2.3.2.27]
- 100491668: translation initiation factor 2 subunit 1 [K03237]
- eif2s1 (448087): eukaryotic translation initiation factor 2 subunit 1 [K03237]
- atf4 (448005): cyclic AMP-dependent transcription factor ATF-4 [K04374]
- mapk8 (100170194): mitogen-activated protein kinase 8 [K04440; EC 2.7.11.24]
- mapk10 (779515): mitogen-activated protein kinase 10 isoform 2 [K04440; EC 2.7.11.24]
- jun (100493911): transcription factor AP-1 [K04448]
- tp53 (431679): cellular tumor antigen p53 [K04451]
- siah1 (548553): E3 ubiquitin-protein ligase SIAH1 [K04506; EC 2.3.2.27]
- bcl2l1 (447991): BCL2 like 1 [K04570]
- smurf2 (100038194): E3 ubiquitin-protein ligase SMURF2 isoform X1 [K04678; EC 2.3.2.26]
- smurf1 (100491582): E3 ubiquitin-protein ligase SMURF1 isoform X1 [K04678; EC 2.3.2.26]
- sp1 (394744): transcription factor Sp1 [K04684]
- rela (407869): transcription factor p65 [K04735]
- tbk1 (100216212): serine/threonine-protein kinase TBK1 [K05410; EC 2.7.11.10]
- src (496893): proto-oncogene tyrosine-protein kinase Src [K05704; EC 2.7.10.2]
- mfn2 (549268): mitofusin-2 [K06030; EC 3.6.5.-]
- samm50 (394743): sorting and assembly machinery component 50 homolog [K07277]
- kras (100485959): GTPase KRas isoform X2 [K07827]
- krasl (493396): Kirsten rat sarcoma viral oncogene homolog [K07827]
- nras (549517): GTPase NRas [K07828]
- rras (100135709): ras-related protein R-Ras [K07830]
- rras2 (116410232): ras-related protein R-Ras2 [K07830]
- mras (100496446): ras-related protein M-Ras [K07831]
- rhot1 (100492251): mitochondrial Rho GTPase 1 isoform X1 [K07870; EC 3.6.5.-]
- rhot2 (448378): mitochondrial Rho GTPase 2 [K07871; EC 3.6.5.-]
- rab5a (493430): ras-related protein Rab-5A [K07887]
- rab5b (448258): ras-related protein Rab-5B [K07888]
- rab5d (594964): muscle RAS oncogene homolog isoform 2 [K07888]
- rab5c (594914): ras-related protein Rab-5C [K07889]
- MGC75872 (394774): uncharacterized protein LOC394774 [K07897; EC 3.6.5.2]
- rab7a (493388): ras-related protein Rab-7a [K07897; EC 3.6.5.2]
- rab7b (100124979): ras-related protein Rab-7b [K07898]
- hif1a (496583): hypoxia-inducible factor 1-alpha [K08268]
- becn1 (619357): beclin-1 [K08334]
- gabarapl2 (100125141): gamma-aminobutyric acid receptor-associated protein-like 2 [K08341]
- gabarap (496614): GABA(A) receptor-associated protein like 1 [K08341]
- gabarapl1 (595040): gamma-aminobutyric acid receptor-associated protein-like 1 [K08341]
- ubb (100485835): polyubiquitin-B isoform X1 [K08770]
- ubc (448120): polyubiquitin-C [K08770]
- eif2ak3 (100190763): eukaryotic translation initiation factor 2-alpha kinase 3 isoform X1 [K08860; EC 2.7.11.1]
- tfe3 (100490005): transcription factor E3 [K09105]
- foxo3 (100125025): forkhead box protein O3 [K09408]
- mitf (100101790): microphthalmia-associated transcription factor [K09455]
- fkbp8 (100145724): peptidyl-prolyl cis-trans isomerase FKBP8 [K09574; EC 5.2.1.8]
- 100492768: peptidyl-prolyl cis-trans isomerase FKBP8 [K09574; EC 5.2.1.8]
- 100496229: microtubule-associated proteins 1A/1B light chain 3C [K10435]
- map1lc3b (394972): microtubule-associated proteins 1A/1B light chain 3B [K10435]
- map1lc3a (493344): microtubule-associated proteins 1A/1B light chain 3A [K10435]
- map1lc3c (733779): microtubule-associated proteins 1A/1B light chain 3C [K10435]
- huwe1 (100126217): E3 ubiquitin-protein ligase HUWE1 isoform X7 [K10592; EC 2.3.2.26]
- amfr (549837): E3 ubiquitin-protein ligase AMFR [K10636; EC 2.3.2.36]
- marchf5 (100144728): E3 ubiquitin-protein ligase MARCH5 [K10660; EC 2.3.2.27]
- tomm40l (100496551): mitochondrial import receptor subunit TOM40B isoform X2 [K11518]
- tomm40 (394730): mitochondrial import receptor subunit TOM40 homolog [K11518]
- usp8 (100124309): ubiquitin carboxyl-terminal hydrolase 8 isoform X1 [K11839; EC 3.4.19.12]
- usp30 (733894): ubiquitin carboxyl-terminal hydrolase 30 [K11851; EC 3.4.19.12]
- arih1 (100144731): E3 ubiquitin-protein ligase arih1 [K11968; EC 2.3.2.31]
- nlrx1 (100489572): NLR family member X1 [K12653]
- vcp (448177): transitional endoplasmic reticulum ATPase [K13525]
- sqstm1 (493277): sequestosome-1 [K14381]
- bnip3 (548576): BCL2/adenovirus E1B 19 kDa protein-interacting protein 3 [K15464]
- bnip3l (100126677): BCL2/adenovirus E1B 19 kDa protein-interacting protein 3-like [K15465]
- bcl2l13 (105945129): Bcl-2-like protein 13 [K15485]
- tfeb (780105): transcription factor EB [K15590]
- pgam5 (448148): serine/threonine-protein phosphatase PGAM5, mitochondrial [K15637; EC 3.1.3.16]
- mul1 (100487584): LOW QUALITY PROTEIN: mitochondrial ubiquitin ligase activator of nfkb 1 [K15688; EC 2.3.2.27]
- mul1a (100490540): LOW QUALITY PROTEIN: mitochondrial ubiquitin ligase activator of nfkb 1-A [K15688; EC 2.3.2.27]
- mul1 (116412398): LOW QUALITY PROTEIN: mitochondrial ubiquitin ligase activator of nfkb 1-like [K15688; EC 2.3.2.27]
- opa1 (100145638): dynamin-like 120 kDa protein, mitochondrial [K17079; EC 3.6.5.5]
- phb2 (549305): prohibitin-2 [K17081]
- e2f1 (100493924): transcription factor E2F1 [K17454]
- tomm70 (100125169): mitochondrial import receptor subunit TOM70 [K17768]
- tomm20 (448537): mitochondrial import receptor subunit TOM20 homolog [K17770]
- tomm7 (549968): mitochondrial import receptor subunit TOM7 homolog [K17771]
- mtx3 (100493350): metaxin-3 isoform X1 [K17776]
- mtx2 (447951): metaxin-2 [K17776]
- mtx1 (549501): metaxin 1 [K17776]
- atg9b (100486160): autophagy-related protein 9B [K17907]
- atg9a (100497686): autophagy-related protein 9A [K17907]
- fis1 (100170430): mitochondrial fission 1 protein [K17969]
- ambra1 (100497158): activating molecule in BECN1-regulated autophagy protein 1 isoform X3 [K17985]
- fundc1 (100145592): FUN14 domain-containing protein 1 [K17986]
- nbr1 (100485564): next to BRCA1 gene 1 protein isoform X1 [K17987]
- tbc1d17 (780364): TBC1 domain family member 17 [K19945]
- optn (100144665): optineurin isoform X3 [K19946]
- 100498468: rab5 GDP/GTP exchange factor isoform X3 [K20131]
- rabgef1 (394956): rab5 GDP/GTP exchange factor [K20131]
- tbc1d15 (394831): TBC1 domain family member 15 [K20168]
- 100485203: vacuolar fusion protein MON1 homolog A isoform X1 [K20195]
- mon1a (100496742): vacuolar fusion protein MON1 homolog A [K20195]
- usp15 (100158604): ubiquitin carboxyl-terminal hydrolase 15 [K21343; EC 3.4.19.12]
- tax1bp1 (394857): tax1-binding protein 1 homolog [K21347]
- calcoco2 (448562): calcium-binding and coiled-coil domain-containing protein 2 [K21348]
- mfn1 (548943): mitofusin-1 [K21356; EC 3.6.5.-]
- ulk1 (100127200): serine/threonine-protein kinase ULK1 [K21357; EC 2.7.11.1]
- cited2 (407853): Cbp/p300-interacting transactivator 2 [K21361]
- ccz1b (493560): vacuolar fusion protein CCZ1 homolog [K27045]
